MapMan bin: External stimuli response > light > UV-A/blue light > cryptochrome-mediated photoperception > cryptochrome-signalling inhibitor (BIC)
Species: Amborella trichopoda
Database: MapMan bin assignment (PLAZA 5.0)
Identifier: 26.1.2.1.3
Parent bin: External stimuli response > light > UV-A/blue light > cryptochrome-mediated photoperception

Genes assigned to this bin (1):
- ATR0016G013
